Organism: Leeuwenhoekiella polynyae. Proteins placed by automatic annotation (unreviewed entries).

Sub-pathway: UMP from uridine
Step 1 of 1: uridine/cytidine kinase (EC 2.7.1.48). Genes: DSM02_2667 (A0A4Q0P1W5)
  uridine + ATP = UMP + ADP + H(+) [RHEA:16825]
  cytidine + ATP = CMP + ADP + H(+) [RHEA:24674]

Pathway: UMP biosynthesis via salvage pathway (pyrimidine metabolism) in Leeuwenhoekiella polynyae.
